(R)-pantothenate biosynthesis in Pseudoduganella dura

Class: Cofactor biosynthesis. Proteins placed by automatic annotation (unreviewed entries).

Sub-pathway: (R)-pantoate from 3-methyl-2-oxobutanoate
Step 1 of 2: 3-methyl-2-oxobutanoate hydroxymethyltransferase (EC 2.1.2.11). Genes: panB (GJV26_16300, A0A6I3XAS7)
  (6R)-5,10-methylene-5,6,7,8-tetrahydrofolate + 3-methyl-2-oxobutanoate + H2O = 2-dehydropantoate + (6S)-5,6,7,8-tetrahydrofolate [RHEA:11824]
Step 2 of 2: 2-dehydropantoate 2-reductase (EC 1.1.1.169). Genes: GJV26_06820 (A0A6I3XCB1), GJV26_10810 (A0A6I3XMJ4)
  (R)-pantoate + NADP(+) = 2-dehydropantoate + NADPH + H(+) [RHEA:16233]

Sub-pathway: (R)-pantothenate from (R)-pantoate and beta-alanine
Step 1 of 1: pantoate--beta-alanine ligase (AMP-forming) (EC 6.3.2.1). Genes: panC (GJV26_22655, A0A6I3XFM3)
  (R)-pantoate + beta-alanine + ATP = (R)-pantothenate + AMP + diphosphate + H(+) [RHEA:10912]
